Citric Acid Cycle in Listeria grayi DSM 20601
Subsystem of EMBL GEMs Listeria grayi DSM 20601, a genome-scale metabolic model of Listeria grayi DSM 20601. It holds 6 reactions and 6 genes.
The model file names no subsystems; reactions are grouped by the subsystem or pathway that their identifiers have in BiGG, VMH, KEGG or MetaCyc, so a group may be only a fragment of its pathway.

- Fumarate + H2O ⇌ L-Malate in the cytosol. Fumarase (EC 4.2.1.2), encoded by WP_040486347.1.
- L-Malate + Nicotinamide adenine dinucleotide ⇌ H+ + Nicotinamide adenine dinucleotide - reduced + Oxaloacetate in the cytosol. Malate dehydrogenase (EC 1.1.1.37), encoded by WP_003756172.1.
- Acetyl-CoA + H2O + Oxaloacetate → Citrate + Coenzyme A + H+ in the cytosol. Citrate synthase (EC 2.3.3.3), encoded by citZ.
- Citrate ⇌ Isocitrate in the cytosol. Aconitase (EC 4.2.1.3), encoded by WP_003755426.1.
- Isocitrate + Nicotinamide adenine dinucleotide phosphate ⇌ 2-Oxoglutarate + CO2 + Nicotinamide adenine dinucleotide phosphate - reduced in the cytosol. Isocitrate dehydrogenase (NADP) (EC 1.1.1.42), encoded by WP_003755594.1.
- 2-Oxoglutarate + H+ → CO2 + Succinic semialdehyde in the cytosol. 2 oxoglutarate decarboxylase (EC 4.1.1.71), encoded by WP_003756187.1.

Genes: WP_003755426.1, citZ, WP_040486347.1, WP_003755594.1, WP_003756172.1, WP_003756187.1